Dimethylallyl diphosphate biosynthesis in Nitrosomonas halophila

Class: Isoprenoid biosynthesis. Proteins placed by automatic annotation (unreviewed entries).

Sub-pathway: dimethylallyl diphosphate from (2E)-4-hydroxy-3-methylbutenyl diphosphate
Step 1 of 1: 4-hydroxy-3-methylbut-2-enyl diphosphate reductase (EC 1.17.7.4). Genes: ispH (SAMN05421881_105115, A0A1H3LNM8)
  isopentenyl diphosphate + 2 oxidized [2Fe-2S]-[ferredoxin] + H2O = (2E)-4-hydroxy-3-methylbut-2-enyl diphosphate + 2 reduced [2Fe-2S]-[ferredoxin] + 2 H(+) [RHEA:24488]
  dimethylallyl diphosphate + 2 oxidized [2Fe-2S]-[ferredoxin] + H2O = (2E)-4-hydroxy-3-methylbut-2-enyl diphosphate + 2 reduced [2Fe-2S]-[ferredoxin] + 2 H(+) [RHEA:24825]
